# 676747494 targets

Organism: Sisymbrium irio
Source: PlantRegMap
Method: promoter scan with the factor's binding motif, no further support

Genes with the motif in their promoter (51):
676696282, 676697712, 676706502, 676711334, 676712120, 676713126, 676714484, 676717488, 676717914, 676718816, 676720248, 676722974, 676724534, 676725876, 676730076, 676733106, 676733610, 676735890, 676737024, 676737026, 676737518, 676738442, 676740188, 676740244, 676744348,
676748828, 676749012, 676750978, 676751426, 676751928, 676753494, 676756876, 676758064, 676759944, 676760312, 676760996, 676762064, 676762622, 676767198, 676771692, 676772508, 676773574, 676777362, 676783214, 676783476, 676786546, 676786714, 676786926, 676788288, 676791956,
676793342
